One subsystem of EMBL GEMs Alkalibacterium pelagium DSM 19183, a genome-scale metabolic model of Alkalibacterium pelagium DSM 19183: 4 reactions and 5 genes.
The model file names no subsystems; reactions are grouped by the subsystem or pathway that their identifiers have in BiGG, VMH, KEGG or MetaCyc, so a group may be only a fragment of its pathway.

1. Adenylate kinase (Inorganic triphosphate), EC 2.7.4.3
   AMP + Inorganic triphosphate <-> ADP + Diphosphate  (cytosol)
   Genes: WP_091481943.1 or WP_091482195.1

2. CMP deaminase, EC 3.5.4.12
   CMP + H+ + H2O -> Ammonium + UMP  (cytosol)
   Genes: WP_091478882.1

3. CTP synthase  NH3, EC 6.3.4.2
   ATP + Ammonium + UTP -> ADP + CTP + 2 H+ + Phosphate  (cytosol)
   Genes: WP_091479962.1

4. 5-Methylcytosine aminohydrolase, EC 3.5.4.1
   H+ + H2O + 5-Methylcytosine <-> Ammonium + Thymine  (cytosol)
   Genes: WP_091480899.1

Genes: WP_091481943.1, WP_091482195.1, WP_091478882.1, WP_091479962.1, WP_091480899.1

Subsystem: Nucleotide Metabolism